Organism: Kaistella treverensis. Proteins placed by automatic annotation (unreviewed entries).

Sub-pathway: (S)-malate from isocitrate
Step 2 of 2: malate synthase (EC 2.3.3.9). Genes: SAMN05421638_0050 (A0A1I3JA56)
  glyoxylate + acetyl-CoA + H2O = (S)-malate + CoA + H(+) [RHEA:18181]

Pathway: glyoxylate cycle (carbohydrate metabolism) in Kaistella treverensis.
